Aromatic Acid Breakdown in Halomonas subterranea CGMCC 1 6495
Subsystem of EMBL GEMs Halomonas subterranea CGMCC 1 6495, a genome-scale metabolic model of Halomonas subterranea CGMCC 1 6495. It holds 3 reactions and 5 genes.
The model file names no subsystems; reactions are grouped by the subsystem or pathway that their identifiers have in BiGG, VMH, KEGG or MetaCyc, so a group may be only a fragment of its pathway.

1. HPA permease
   H+ [periplasm] + 3 Hydroxyphenylacetic acid [periplasm] => H+ [cytosol] + 3 Hydroxyphenylacetic acid [cytosol]
   Genes: WP_092824440.1

2. HPA monooxygenase, EC 1.14.14.9
   H+ + Nicotinamide adenine dinucleotide - reduced + O2 + 3 Hydroxyphenylacetic acid => H2O + Nicotinamide adenine dinucleotide + 3-4-Dihydroxyphenylacetate  (cytosol)
   Genes: WP_092824800.1 and WP_092827259.1

3. Phenylacetic acid transport via outer membrane porin
   Phenylacetic acid [extracellular space] <=> Phenylacetic acid [periplasm]
   Genes: WP_092825553.1 or WP_092825599.1

Genes: WP_092824440.1, WP_092824800.1, WP_092827259.1, WP_092825553.1, WP_092825599.1